Organism: Cucumis melo
Source: PlantRegMap
Method: promoter scan with the factor's binding motif, no further support

Genes with the motif in their promoter (603):
MELO3C026846, MELO3C019630, MELO3C002942, MELO3C012039, MELO3C020839, MELO3C012231, MELO3C018854, MELO3C018665, MELO3C019241, MELO3C015000, MELO3C026835, MELO3C016778, MELO3C000574, MELO3C020870, MELO3C023721, MELO3C007954, MELO3C004672, MELO3C004484, MELO3C019452, MELO3C022325, MELO3C021295, MELO3C014953, MELO3C021492, MELO3C012199, MELO3C020399,
MELO3C011570, MELO3C016549, MELO3C026320, MELO3C003580, MELO3C018414, MELO3C012668, MELO3C010232, MELO3C015088, MELO3C010537, MELO3C011720, MELO3C001580, MELO3C022650, MELO3C019341, MELO3C000676, MELO3C027396, MELO3C010680, MELO3C015970, MELO3C018273, MELO3C007833, MELO3C021403, MELO3C014361, MELO3C002146, MELO3C022652, MELO3C017487, MELO3C006361,
MELO3C014861, MELO3C001505, MELO3C017444, MELO3C010570, MELO3C026415, MELO3C024668, MELO3C002880, MELO3C021863, MELO3C015263, MELO3C001780, MELO3C011553, MELO3C020039, MELO3C019684, MELO3C008214, MELO3C010679, MELO3C019033, MELO3C004312, MELO3C004485, MELO3C002892, MELO3C016462, MELO3C005030, MELO3C027247, MELO3C010425, MELO3C003357, MELO3C005983,
MELO3C025788, MELO3C004673, MELO3C008499, MELO3C015513, MELO3C015638, MELO3C012370, MELO3C007106, MELO3C022979, MELO3C021689, MELO3C026600, MELO3C025577, MELO3C003678, MELO3C021883, MELO3C000961, MELO3C000236, MELO3C008721, MELO3C026451, MELO3C002979, MELO3C014188, MELO3C013695, MELO3C000377, MELO3C024067, MELO3C015067, MELO3C015712, MELO3C022465,
MELO3C026376, MELO3C023312, MELO3C020703, MELO3C016767, MELO3C024748, MELO3C003698, MELO3C027058, MELO3C002303, MELO3C005266, MELO3C002968, MELO3C011467, MELO3C011238, MELO3C021208, MELO3C018246, MELO3C023960, MELO3C004691, MELO3C018324, MELO3C026641, MELO3C003090, MELO3C013272, MELO3C003083, MELO3C022961, MELO3C018915, MELO3C001713, MELO3C006148,
MELO3C022240, MELO3C001649, MELO3C019996, MELO3C002101, MELO3C021705, MELO3C014381, MELO3C019050, MELO3C021113, MELO3C013303, MELO3C004311, MELO3C000702, MELO3C023650, MELO3C025954, MELO3C006001, MELO3C018752, MELO3C013131, MELO3C001560, MELO3C004531, MELO3C023769, MELO3C007595, MELO3C022814, MELO3C004858, MELO3C014736, MELO3C013417, MELO3C007586,
MELO3C006715, MELO3C026566, MELO3C024070, MELO3C000360, MELO3C027122, MELO3C018152, MELO3C001873, MELO3C014176, MELO3C011358, MELO3C008061, MELO3C003265, MELO3C000204, MELO3C012014, MELO3C002574, MELO3C025523, MELO3C008861, MELO3C010456, MELO3C008813, MELO3C002588, MELO3C001074, MELO3C005404, MELO3C023954, MELO3C001757, MELO3C026753, MELO3C006210,
MELO3C018464, MELO3C012689, MELO3C015119, MELO3C009334, MELO3C013782, MELO3C001903, MELO3C020181, MELO3C012779, MELO3C003960, MELO3C003533, MELO3C010970, MELO3C009980, MELO3C014203, MELO3C016512, MELO3C020324, MELO3C022595, MELO3C000470, MELO3C004051, MELO3C019995, MELO3C024902, MELO3C018542, MELO3C020388, MELO3C014320, MELO3C013151, MELO3C010622,
MELO3C020053, MELO3C026820, MELO3C025057, MELO3C019441, MELO3C014368, MELO3C010302, MELO3C007607, MELO3C016504, MELO3C000669, MELO3C022153, MELO3C010081, MELO3C002484, MELO3C002963, MELO3C026757, MELO3C005989, MELO3C007920, MELO3C023871, MELO3C026934, MELO3C003792, MELO3C008684, MELO3C024926, MELO3C019804, MELO3C006321, MELO3C024060, MELO3C022119,
MELO3C014415, MELO3C022221, MELO3C026661, MELO3C015372, MELO3C016800, MELO3C014342, MELO3C009728, MELO3C018029, MELO3C021442, MELO3C025653, MELO3C018345, MELO3C014913, MELO3C016356, MELO3C016251, MELO3C002097, MELO3C003555, MELO3C024360, MELO3C008238, MELO3C010552, MELO3C013293, MELO3C003903, MELO3C008316, MELO3C005496, MELO3C022966, MELO3C000422,
MELO3C018896, MELO3C027020, MELO3C005613, MELO3C012121, MELO3C014240, MELO3C004289, MELO3C000858, MELO3C024843, MELO3C010783, MELO3C008649, MELO3C026241, MELO3C011307, MELO3C010145, MELO3C010971, MELO3C018590, MELO3C006077, MELO3C006852, MELO3C025973, MELO3C004883, MELO3C008824, MELO3C009725, MELO3C022204, MELO3C008304, MELO3C019048, MELO3C024271,
MELO3C019735, MELO3C025249, MELO3C008905, MELO3C014737, MELO3C024091, MELO3C003380, MELO3C024615, MELO3C022348, MELO3C003701, MELO3C014409, MELO3C022737, MELO3C011347, MELO3C001228, MELO3C011633, MELO3C014850, MELO3C025469, MELO3C014248, MELO3C012143, MELO3C016131, MELO3C016252, MELO3C007028, MELO3C003732, MELO3C010659, MELO3C004650, MELO3C003708,
MELO3C015019, MELO3C025708, MELO3C005108, MELO3C003858, MELO3C025953, MELO3C024444, MELO3C010417, MELO3C017308, MELO3C012815, MELO3C008621, MELO3C009381, MELO3C008216, MELO3C020890, MELO3C011172, MELO3C021388, MELO3C014505, MELO3C012469, MELO3C025082, MELO3C026705, MELO3C014792, MELO3C016090, MELO3C015296, MELO3C003051, MELO3C013474, MELO3C012537,
MELO3C023077, MELO3C004727, MELO3C010228, MELO3C013662, MELO3C019833, MELO3C019161, MELO3C020351, MELO3C024934, MELO3C009509, MELO3C026083, MELO3C008593, MELO3C000018, MELO3C006112, MELO3C001810, MELO3C000505, MELO3C023870, MELO3C002985, MELO3C001099, MELO3C003867, MELO3C003482, MELO3C019683, MELO3C023809, MELO3C009024, MELO3C023369, MELO3C025704,
MELO3C013468, MELO3C013090, MELO3C014259, MELO3C004891, MELO3C016175, MELO3C007988, MELO3C020612, MELO3C012809, MELO3C019889, MELO3C003780, MELO3C005393, MELO3C021923, MELO3C012306, MELO3C015607, MELO3C004280, MELO3C015185, MELO3C002940, MELO3C006843, MELO3C016415, MELO3C023425, MELO3C024585, MELO3C026682, MELO3C005734, MELO3C019009, MELO3C011457,
MELO3C004332, MELO3C013312, MELO3C018041, MELO3C019122, MELO3C016113, MELO3C024449, MELO3C016429, MELO3C004290, MELO3C014741, MELO3C019876, MELO3C008819, MELO3C021573, MELO3C003028, MELO3C020692, MELO3C015461, MELO3C009114, MELO3C001231, MELO3C002983, MELO3C010116, MELO3C001967, MELO3C020791, MELO3C006232, MELO3C004422, MELO3C009766, MELO3C018168,
MELO3C019542, MELO3C016534, MELO3C017326, MELO3C022821, MELO3C026321, MELO3C000533, MELO3C010942, MELO3C019267, MELO3C026938, MELO3C023453, MELO3C021896, MELO3C001714, MELO3C015043, MELO3C016820, MELO3C019381, MELO3C011873, MELO3C019223, MELO3C025449, MELO3C024336, MELO3C002583, MELO3C020714, MELO3C010795, MELO3C010491, MELO3C012299, MELO3C024624,
MELO3C024842, MELO3C008763, MELO3C025237, MELO3C004041, MELO3C016944, MELO3C014041, MELO3C012094, MELO3C012173, MELO3C005143, MELO3C002298, MELO3C016975, MELO3C025170, MELO3C007148, MELO3C003125, MELO3C012043, MELO3C022352, MELO3C024092, MELO3C005967, MELO3C011654, MELO3C005040, MELO3C015055, MELO3C010426, MELO3C004087, MELO3C007927, MELO3C020987,
MELO3C023890, MELO3C022666, MELO3C001290, MELO3C016028, MELO3C015355, MELO3C003341, MELO3C002829, MELO3C018497, MELO3C018192, MELO3C025745, MELO3C020972, MELO3C004845, MELO3C013833, MELO3C002412, MELO3C014803, MELO3C013714, MELO3C012946, MELO3C005425, MELO3C018679, MELO3C012783, MELO3C025975, MELO3C004839, MELO3C026035, MELO3C010717, MELO3C025815,
MELO3C020639, MELO3C012778, MELO3C017746, MELO3C005982, MELO3C020239, MELO3C002256, MELO3C022286, MELO3C011006, MELO3C008729, MELO3C016694, MELO3C002044, MELO3C017149, MELO3C007255, MELO3C017269, MELO3C008112, MELO3C020112, MELO3C013690, MELO3C023428, MELO3C024782, MELO3C006517, MELO3C012096, MELO3C023353, MELO3C009376, MELO3C023159, MELO3C018898,
MELO3C010525, MELO3C012784, MELO3C025569, MELO3C020888, MELO3C011574, MELO3C010508, MELO3C004335, MELO3C020752, MELO3C015516, MELO3C018433, MELO3C013580, MELO3C013115, MELO3C022390, MELO3C020509, MELO3C006360, MELO3C009486, MELO3C026180, MELO3C017666, MELO3C007834, MELO3C018585, MELO3C006535, MELO3C009782, MELO3C007093, MELO3C002786, MELO3C012265,
MELO3C007566, MELO3C014005, MELO3C020922, MELO3C017183, MELO3C009439, MELO3C012040, MELO3C024427, MELO3C004581, MELO3C007788, MELO3C005697, MELO3C007484, MELO3C003573, MELO3C025233, MELO3C027318, MELO3C009944, MELO3C018710, MELO3C006758, MELO3C014849, MELO3C026375, MELO3C003699, MELO3C026569, MELO3C015511, MELO3C013224, MELO3C004417, MELO3C010327,
MELO3C016989, MELO3C017665, MELO3C005212, MELO3C010028, MELO3C009745, MELO3C008975, MELO3C013495, MELO3C027079, MELO3C020419, MELO3C011610, MELO3C008290, MELO3C004381, MELO3C026631, MELO3C014393, MELO3C017636, MELO3C021602, MELO3C010806, MELO3C024999, MELO3C021792, MELO3C015265, MELO3C020364, MELO3C013816, MELO3C012769, MELO3C019316, MELO3C012627,
MELO3C014653, MELO3C012546, MELO3C001244, MELO3C017646, MELO3C027283, MELO3C010521, MELO3C017063, MELO3C025031, MELO3C019324, MELO3C015341, MELO3C003869, MELO3C020199, MELO3C004313, MELO3C017469, MELO3C024081, MELO3C014780, MELO3C009210, MELO3C005310, MELO3C022007, MELO3C015630, MELO3C016036, MELO3C016229, MELO3C021968, MELO3C007841, MELO3C005470,
MELO3C012758, MELO3C012905, MELO3C010951

Regulon: MELO3C002628 targets
